Organism: Calamus simplicifolius
Source: MapMan bin assignment (PLAZA 5.0)

Genes assigned to this bin (2):
- CALSI_Maker00038354
- CALSI_Maker00025522

MapMan bin: Carbohydrate metabolism > trehalose metabolism > trehalose-6-phosphate synthase
Identifier: 3.3.1
Parent bin: Carbohydrate metabolism > trehalose metabolism
